MapMan bin: Multi-process regulation > UPR (Unfolded Protein Response) signalling > IRE1-bZIP60 pathway
Species: Cucumis sativus
Database: MapMan bin assignment (MapMan store resource 536)
Identifier: 27.11.1
Parent bin: Multi-process regulation > UPR (Unfolded Protein Response) signalling
Child terms with annotated genes: Multi-process regulation > UPR (Unfolded Protein Response) signalling > IRE1-bZIP60 pathway > bifunctional protein kinase and ribonuclease (IRE1) (2); Multi-process regulation > UPR (Unfolded Protein Response) signalling > IRE1-bZIP60 pathway > transcription factor (bZIP60) (1); Multi-process regulation > UPR (Unfolded Protein Response) signalling > IRE1-bZIP60 pathway > regulatory mediator (SVB) (7)

Multi-process regulation > UPR (Unfolded Protein Response) signalling > IRE1-bZIP60 pathway > bifunctional protein kinase and ribonuclease (IRE1) (2):
- csav3_6g047890
- csav3_6g042090

Multi-process regulation > UPR (Unfolded Protein Response) signalling > IRE1-bZIP60 pathway > transcription factor (bZIP60) (1):
- csav3_4g037700

Multi-process regulation > UPR (Unfolded Protein Response) signalling > IRE1-bZIP60 pathway > regulatory mediator (SVB) (7):
csav3_1g015670, csav3_1g037930, csav3_2g007230, csav3_5g001680, csav3_5g014640, csav3_6g051720, csav3_7g031030
